Isoleucine, leucine, valine biosynthesis in Verrucomicrobium spinosum DSM 4136 JCM 18804

Genome GCF_000172155.1 (Verrucomicrobiota); 10 of 11 orthologous groups present.

- IlvA, Threonine deaminase (COG1171; EC 4.3.1.19): VSP_RS07335 (WP_009959733.1, 423 aa)
  L-threonine = 2-oxobutanoate + NH4(+)
- IlvB, Acetolactate synthase large subunit (COG0028; EC 2.2.1.6): VSP_RS24325 (WP_009963977.1, 575 aa)
  2 pyruvate + H(+) = (2S)-2-acetolactate + CO2
- IlvH, Acetolactate synthase small subunit (COG0440; EC 2.2.1.6): VSP_RS24335 (WP_009963980.1, 181 aa)
  2 pyruvate + H(+) = (2S)-2-acetolactate + CO2
- IlvC, Ketol-acid reductoisomerase (COG0059; EC 1.1.1.86): VSP_RS02105 (WP_009958411.1, 342 aa)
  (1) (2R)-2,3-dihydroxy-3-methylbutanoate + NADP(+) = (2S)-2-acetolactate + NADPH + H(+). (2) (2R,3R)-2,3-dihydroxy-3-methylpentanoate + NADP(+) = (S)-2-ethyl-2-hydroxy-3-oxobutanoate + NADPH + H(+)
- IlvD, Dihydroxyacid dehydratase (COG0129; EC 4.2.1.9): VSP_RS03965 (WP_009958912.1, 580 aa), VSP_RS15725 (WP_009961833.1, 576 aa), VSP_RS26975 (WP_009964662.1, 596 aa), VSP_RS31000 (WP_009965633.1, 558 aa)
  (2R)-2,3-dihydroxy-3-methylbutanoate = 3-methyl-2-oxobutanoate + H2O
- LeuA, Isopropylmalate synthase (COG0119; EC 2.3.3.13): VSP_RS10930 (WP_009960604.1, 527 aa), VSP_RS15080 (WP_009961631.1, 552 aa)
  3-methyl-2-oxobutanoate + acetyl-CoA + H2O = (2S)-2-isopropylmalate + CoA + H(+)
- LeuC, 3-isopropylmalate dehydratase large subunit (COG0065; EC 4.2.1.33): VSP_RS01565 (WP_009958268.1, 471 aa)
  (2R,3S)-3-isopropylmalate = (2S)-2-isopropylmalate
- LeuD, 3-isopropylmalate dehydratase small subunit (COG0066; EC 4.2.1.33): VSP_RS01570 (WP_009958269.1, 199 aa)
  (2R,3S)-3-isopropylmalate = (2S)-2-isopropylmalate
- IlvE, Branched-chain amino acid aminotransferase (COG0115; EC 2.6.1.42): VSP_RS05520 (WP_009959290.1, 296 aa), VSP_RS24860 (WP_044133660.1, 286 aa)
  L-leucine + 2-oxoglutarate = 4-methyl-2-oxopentanoate + L-glutamate
- AspB, Alanine aminotransferase (COG0436; EC 2.6.1.2): VSP_RS12690 (WP_009961032.1, 411 aa), VSP_RS14725 (WP_009961509.1, 399 aa), VSP_RS18135 (WP_009962470.1, 388 aa)
  L-alanine + 2-oxoglutarate = pyruvate + L-glutamate
Not found in this genome: TyrB (COG1448)
